EMBL GEMs Desulfobacterium vacuolatum DSM 3385: Sulfur metabolism
Organism: Desulfobacterium vacuolatum DSM 3385
4 reactions and 2 genes.
The model file names no subsystems; reactions are grouped by the subsystem or pathway that their identifiers have in BiGG, VMH, KEGG or MetaCyc, so a group may be only a fragment of its pathway.

- 3 H2O + 3 NADP+ + Methanethiol ⇌ 4 H+ + Methanesulfonate + 3 NADPH in the cytosol. Metanesulfonate reductase  NADPH2 (EC 1.8.2.2), no gene assigned.
- 3 Menaquinol 8 [cytosol] + 2 H+ [periplasm] + Sulfite [periplasm] → 3 Menaquinone 8 [cytosol] + 3 H2O [periplasm] + Hydrogen sulfide [periplasm]. Sulfite reductase (menaquinol) periplasmic, no gene assigned.
- 8 H+ + Sulfite + 3 Ferredoxin (reduced form 4:2) → 3 H2O + Hydrogen sulfide + 3 Ferredoxin (oxidized form 4:2) in the cytosol. Sulfite reductase (ferredoxin dependent), encoded by WP_084066580.1 and WP_084071141.1.
- 5 H+ + 3 NADPH + Sulfite → 3 H2O + Hydrogen sulfide + 3 NADP+ in the cytosol. Sulfite reductase (NADPH2) (EC 1.8.1.2), encoded by WP_084066580.1 and WP_084071141.1.